One subsystem of Afu_draft (panAsp-GEM), a genome-scale metabolic model of Aspergillus fumigatus: 9 reactions and 9 genes.
The model file names no subsystems; reactions are grouped by the subsystem or pathway that their identifiers have in BiGG, VMH, KEGG or MetaCyc, so a group may be only a fragment of its pathway.

- 7 H2O + 13 NAD(+) + 2 Homoisocitrate → 7 CO2 + 13 NADH + Oxaloglutarate in the cytoplasm. (1R,2S)-1-hydroxybutane-1,2,4-tricarboxylate:NAD+ oxidoreductase (decarboxylating) (EC 1.1.1.87, 1.1.1.286), encoded by cluster_10008.
- Oxaloglutarate ⇌ CO2 + 2-Oxoadipate in the cytoplasm. (1R,2S)-1-hydroxybutane-1,2,4-tricarboxylate:NAD+ oxidoreductase (decarboxylating) (EC 1.1.1.87, 1.1.1.286), encoded by cluster_10008.
- NADPH + 4-phospho-L-aspartate → NADP(+) + phosphate + L-aspartate-semialdehyde in the cytoplasm. L-Aspartate-4-semialdehyde:NADP+ oxidoreductase (phosphorylating) (EC 1.2.1.11), encoded by cluster_9541.
- NADPH + L-aspartate-semialdehyde → NADP(+) + L-homoserine in the cytoplasm. L-homoserine:NADP+ oxidoreductase (EC 1.1.1.3), encoded by cluster_9951.
- ATP + L-homoserine → ADP + O-phospho-L-homoserine in the cytoplasm. ATP:L-homoserine O-phosphotransferase (EC 2.7.1.39), encoded by cluster_10409.
- H2O + but-1-ene-1,2,4-tricarboxylate ⇌ Homoisocitrate in the mitochondrion. Homoisocitrate hydro-lyase (EC 4.2.1.36, 4.2.1.114), encoded by cluster_1007.
- NADPH + L-glutamate + L-2-aminoadipate 6-semialdehyde → NADP(+) + H2O + L-saccharopine in the cytoplasm. N6-(L-1,3-Dicarboxypropyl)-L-lysine:NADP+ oxidoreductase (EC 1.5.1.10), encoded by cluster_7601.
- H2O + NAD(+) + L-saccharopine → NADH + 2-oxoglutarate + L-lysine in the cytoplasm. N6-(L-1,3-Dicarboxypropyl)-L-lysine:NAD+ oxidoreductase (L-lysine-forming) (EC 1.5.1.7), encoded by cluster_1325.
- L-threonine → glycine + acetaldehyde in the cytoplasm. L-threonine acetaldehyde-lyase (glycine-forming) (EC 4.1.2.5, 4.1.2.48), encoded by cluster_1586 or cluster_9181.

Subsystem: Threonine and Lysine Metabolism